Formaldehyde assimilation via RuMP pathway in Methyloglobulus morosus KoM1

Class: One-carbon metabolism. Proteins placed by automatic annotation (unreviewed entries).

Sub-pathway: D-fructose 6-phosphate from D-ribulose 5-phosphate and formaldehyde
Step 1 of 2: 3-hexulose-6-phosphate synthase (EC 4.1.2.43). Genes: rmpA (MGMO_34c00290, V5BIQ7), rmpA (MGMO_45c00090, V5C2T7)
  D-ribulose 5-phosphate + formaldehyde = D-arabino-hex-3-ulose 6-phosphate [RHEA:25201]
